Protein glycosylation in Lottia gigantea

Class: Protein modification. Proteins placed by automatic annotation (unreviewed entries).

Member: alpha-1,3-mannosyl-glycoprotein 2-beta-N-acetylglucosaminyltransferase (EC 2.4.1.101). Genes: LOTGIDRAFT_217488 (V4A7H1)
  N(4)-(alpha-D-Man-(1->3)-[alpha-D-Man-(1->3)-[alpha-D-Man-(1->6)]-alpha-D-Man-(1->6)]-beta-D-Man-(1->4)-beta-D-GlcNAc-(1->4)-beta-D-GlcNAc)-L-asparaginyl-[protein] (N-glucan mannose isomer 5A1,2) + UDP-N-acetyl-alpha-D-glucosamine = N(4)-{beta-D-GlcNAc-(1->2)-alpha-D-Man-(1->3)-[alpha-D-Man-(1->3)-[alpha-D-Man-(1->6)]-alpha-D-Man-(1->6)]-beta-D-Man-(1->4)-beta-D-GlcNAc-(1->4)-beta-D-GlcNAc}-L-asparaginyl-[protein] + UDP + H(+) [RHEA:11456]
Member: alpha-1,6-mannosyl-glycoprotein 2-beta-N-acetylglucosaminyltransferase (EC 2.4.1.143). Genes: LOTGIDRAFT_119931 (V3ZP29), LOTGIDRAFT_108438 (V4B6U8)
  an N(4)-{beta-D-GlcNAc-(1->2)-alpha-D-Man-(1->3)-[alpha-D-Man-(1->6)]-beta-D-Man-(1->4)-beta-D-GlcNAc-(1->4)-beta-D-GlcNAc}-L-asparaginyl-[protein] + UDP-N-acetyl-alpha-D-glucosamine = N(4)-{beta-D-GlcNAc-(1->2)-alpha-D-Man-(1->3)-[beta-D-GlcNAc-(1->2)-alpha-D-Man-(1->6)]-beta-D-Man-(1->4)-beta-D-GlcNAc-(1->4)-beta-D-GlcNAc}-L-asparaginyl-[protein] + UDP + H(+) [RHEA:12941]
Member: UDP-N-acetylglucosamine--dolichyl-phosphate N-acetylglucosaminephosphotransferase (EC 2.7.8.15). Genes: LOTGIDRAFT_184756 (V4BB73)
  a di-trans,poly-cis-dolichyl phosphate + UDP-N-acetyl-alpha-D-glucosamine = an N-acetyl-alpha-D-glucosaminyl-diphospho-di-trans,poly-cis-dolichol + UMP [RHEA:13289]
Member: dolichyldiphosphatase (EC 3.6.1.43). Genes: LOTGIDRAFT_237774 (V4B6T9)
  a di-trans,poly-cis-dolichyl diphosphate + H2O = a di-trans,poly-cis-dolichyl phosphate + phosphate + H(+) [RHEA:14385]
Member: xylosylprotein 4-beta-galactosyltransferase (EC 2.4.1.133). Genes: LOTGIDRAFT_211278 (V3ZP35)
  3-O-(beta-D-xylosyl)-L-seryl-[protein] + UDP-alpha-D-galactose = 3-O-(beta-D-galactosyl-(1->4)-beta-D-xylosyl)-L-seryl-[protein] + UDP + H(+) [RHEA:15297]
Member: alpha-1,6-mannosyl-glycoprotein 6-beta-N-acetylglucosaminyltransferase (EC 2.4.1.155). Genes: LOTGIDRAFT_172419 (V4B6Q4)
  N(4)-{beta-D-GlcNAc-(1->2)-[beta-D-GlcNAc-(1->4)]-alpha-D-Man-(1->3)-[beta-D-GlcNAc-(1->2)-alpha-D-Man-(1->6)]-beta-D-Man-(1->4)-beta-D-GlcNAc-(1->4)-beta-D-GlcNAc}-L-asparaginyl-[protein] + UDP-N-acetyl-alpha-D-glucosamine = N(4)-{beta-D-GlcNAc-(1->2)-[beta-D-GlcNAc-(1->4)]-alpha-D-Man-(1->3)-[beta-D-GlcNAc-(1->2)-[beta-D-GlcNAc-(1->6)]-alpha-D-Man-(1->6)]-beta-D-Man-(1->4)-beta-D-GlcNAc-(1->4)-beta-D-GlcNAc}-L-asparaginyl-[protein] + UDP + H(+) [RHEA:16921]
Member: dolichyl-phosphate beta-D-mannosyltransferase (EC 2.4.1.83). Genes: LOTGIDRAFT_210079 (V3ZDB9)
  a di-trans,poly-cis-dolichyl phosphate + GDP-alpha-D-mannose = a di-trans,poly-cis-dolichyl beta-D-mannosyl phosphate + GDP [RHEA:21184]
Member: dolichyl-diphosphooligosaccharide--protein glycotransferase (EC 2.4.99.18). Genes: LOTGIDRAFT_164315 (V4BNH5), LOTGIDRAFT_110908 (V4CKH5)
  a di-trans,poly-cis-dolichyl diphosphooligosaccharide + L-asparaginyl-[protein] = N(4)-(oligosaccharide-(1->4)-N-acetyl-beta-D-glucosaminyl-(1->4)-N-acetyl-beta-D-glucosaminyl)-L-asparaginyl-[protein] + a di-trans,poly-cis-dolichyl diphosphate + H(+) [RHEA:22980]
Member: galactosylgalactosylxylosylprotein 3-beta-glucuronosyltransferase (EC 2.4.1.135). Genes: LOTGIDRAFT_137342 (V4B0E6), LOTGIDRAFT_138821 (V4B895)
  3-O-(beta-D-galactosyl-(1->3)-beta-D-galactosyl-(1->4)-beta-D-xylosyl)-L-seryl-[protein] + UDP-alpha-D-glucuronate = 3-O-(beta-D-GlcA-(1->3)-beta-D-Gal-(1->3)-beta-D-Gal-(1->4)-beta-D-Xyl)-L-seryl-[protein] + UDP + H(+) [RHEA:24168]
Member: GDP-Man:Man2GlcNAc2-PP-dolichol alpha-1,6-mannosyltransferase (EC 2.4.1.257); GDP-Man:Man1GlcNAc2-PP-dolichol alpha-1,3-mannosyltransferase (EC 2.4.1.132). Genes: LOTGIDRAFT_224255 (V4CMM6)
  an alpha-D-Man-(1->3)-beta-D-Man-(1->4)-beta-D-GlcNAc-(1->4)-alpha-D-GlcNAc-diphospho-di-trans,poly-cis-dolichol + GDP-alpha-D-mannose = an alpha-D-Man-(1->3)-[alpha-D-Man-(1->6)]-beta-D-Man-(1->4)-beta-D-GlcNAc-(1->4)-alpha-D-GlcNAc-diphospho-di-trans,poly-cis-dolichol + GDP + H(+) [RHEA:29519]
  a beta-D-Man-(1->4)-beta-D-GlcNAc-(1->4)-alpha-D-GlcNAc-diphospho-di-trans,poly-cis-dolichol + GDP-alpha-D-mannose = an alpha-D-Man-(1->3)-beta-D-Man-(1->4)-beta-D-GlcNAc-(1->4)-alpha-D-GlcNAc-diphospho-di-trans,poly-cis-dolichol + GDP + H(+) [RHEA:29515]
Member: GDP-Man:Man3GlcNAc2-PP-dolichol alpha-1,2-mannosyltransferase (EC 2.4.1.131). Genes: LOTGIDRAFT_198678 (V4AJR9)
  an alpha-D-Man-(1->3)-[alpha-D-Man-(1->6)]-beta-D-Man-(1->4)-beta-D-GlcNAc-(1->4)-alpha-D-GlcNAc-diphospho-di-trans,poly-cis-dolichol + 2 GDP-alpha-D-mannose = an alpha-D-Man-(1->2)-alpha-D-Man-(1->2)-alpha-D-Man-(1->3)-[alpha-D-Man-(1->6)]-beta-D-Man-(1->4)-beta-D-GlcNAc-(1->4)-alpha-D-GlcNAc-diphospho-di-trans,poly-cis-dolichol + 2 GDP + 2 H(+) [RHEA:29523]
Member: dolichyl-P-Man:Man7GlcNAc2-PP-dolichol alpha-1,6-mannosyltransferase (EC 2.4.1.260). Genes: LOTGIDRAFT_228830 (V4BRB9)
  an alpha-D-Man-(1->2)-alpha-D-Man-(1->2)-alpha-D-Man-(1->3)-[alpha-D-Man-(1->2)-alpha-D-Man-(1->3)-alpha-D-Man-(1->6)]-beta-D-Man-(1->4)-beta-D-GlcNAc-(1->4)-alpha-D-GlcNAc-diphospho-di-trans,poly-cis-dolichol + a di-trans,poly-cis-dolichyl beta-D-mannosyl phosphate = an alpha-D-Man-(1->2)-alpha-D-Man-(1->2)-alpha-D-Man-(1->3)-[alpha-D-Man-(1->2)-alpha-D-Man-(1->3)-[alpha-D-Man-(1->6)]-alpha-D-Man-(1->6)]-beta-D-Man-(1->4)-beta-D-GlcNAc-(1->4)-alpha-D-GlcNAc-diphospho-di-trans,poly-cis-dolichol + a di-trans,poly-cis-dolichyl phosphate + H(+) [RHEA:29535]
Member. Genes: LOTGIDRAFT_169833 (V3ZFV4)
  3-O-[beta-D-Xyl-(1->4)-Rib-ol-P-Rib-ol-P-3-beta-D-GalNAc-(1->3)-beta-D-GlcNAc-(1->4)-(O-6-P-alpha-D-Man)]-Thr-[protein] + UDP-alpha-D-glucuronate = 3-O-[beta-D-GlcA-(1->3)-beta-D-Xyl-(1->4)-Rib-ol-P-Rib-ol-P-3-beta-D-GalNAc-(1->3)-beta-D-GlcNAc-(1->4)-(O-6-P-alpha-D-Man)]-Thr-[protein] + UDP + H(+) [RHEA:46860]
Member: polypeptide N-acetylgalactosaminyltransferase (EC 2.4.1.41). Genes: LOTGIDRAFT_107687 (V3ZWU8), LOTGIDRAFT_239085 (V4ALX2)
  L-threonyl-[protein] + UDP-N-acetyl-alpha-D-galactosamine = a 3-O-[N-acetyl-alpha-D-galactosaminyl]-L-threonyl-[protein] + UDP + H(+) [RHEA:52424]
  L-seryl-[protein] + UDP-N-acetyl-alpha-D-galactosamine = a 3-O-[N-acetyl-alpha-D-galactosaminyl]-L-seryl-[protein] + UDP + H(+) [RHEA:23956]
Member: ditrans,polycis-polyprenyl diphosphate synthase [(2E,6E)-farnesyl diphosphate specific] (EC 2.5.1.87). Genes: LOTGIDRAFT_106731 (V3ZXI5)
  n isopentenyl diphosphate + (2E,6E)-farnesyl diphosphate = a di-trans,poly-cis-polyprenyl diphosphate + n diphosphate [RHEA:53008]
Member: dolichyl-phosphate-mannose--protein mannosyltransferase (EC 2.4.1.109). Genes: LOTGIDRAFT_129702 (V3Z5T1), LOTGIDRAFT_225945 (V4ASM5)
  a di-trans,poly-cis-dolichyl beta-D-mannosyl phosphate + L-threonyl-[protein] = 3-O-(alpha-D-mannosyl)-L-threonyl-[protein] + a di-trans,poly-cis-dolichyl phosphate + H(+) [RHEA:53396]
  a di-trans,poly-cis-dolichyl beta-D-mannosyl phosphate + L-seryl-[protein] = 3-O-(alpha-D-mannosyl)-L-seryl-[protein] + a di-trans,poly-cis-dolichyl phosphate + H(+) [RHEA:17377]
Member. Genes: LOTGIDRAFT_102560 (V4AMT2)
  3-O-(alpha-D-mannosyl)-L-threonyl-[protein] + UDP-N-acetyl-alpha-D-glucosamine = 3-O-(N-acetyl-beta-D-glucosaminyl-(1->2)-alpha-D-mannosyl)-L-threonyl-[protein] + UDP + H(+) [RHEA:54128]
Member. Genes: LOTGIDRAFT_137613 (V4AGU0)
  N(4)-(alpha-D-Man-(1->2)-alpha-D-Man-(1->2)-alpha-D-Man-(1->3)-[alpha-D-Man-(1->2)-alpha-D-Man-(1->3)-[alpha-D-Man-(1->2)-alpha-D-Man-(1->6)]-alpha-D-Man-(1->6)]-beta-D-Man-(1->4)-beta-D-GlcNAc-(1->4)-beta-D-GlcNAc)-L-asparaginyl-[protein] (N-glucan mannose isomer 9A1,2,3B1,2,3) + UDP-alpha-D-glucose = N(4)-(alpha-D-Glc-(1->3)-alpha-D-Man-(1->2)-alpha-D-Man-(1->2)-alpha-D-Man-(1->3)-[alpha-D-Man-(1->2)-alpha-D-Man-(1->3)-[alpha-D-Man-(1->2)-alpha-D-Man-(1->6)]-alpha-D-Man-(1->6)]-beta-D-Man-(1->4)-beta-D-GlcNAc-(1->4)-beta-D-GlcNAc)-L-asparaginyl-[protein] + UDP + H(+) [RHEA:61304]
Member: peptide-O-fucosyltransferase (EC 2.4.1.221). Genes: LOTGIDRAFT_219361 (V4A031), LOTGIDRAFT_225179 (V4ACH1)
  L-seryl-[protein] + GDP-beta-L-fucose = 3-O-(alpha-L-fucosyl)-L-seryl-[protein] + GDP + H(+) [RHEA:63644]
  L-threonyl-[protein] + GDP-beta-L-fucose = 3-O-(alpha-L-fucosyl)-L-threonyl-[protein] + GDP + H(+) [RHEA:70491]
Other members. Genes: LOTGIDRAFT_95410 (V3Z197), LOTGIDRAFT_196756 (V3Z1F4), LOTGIDRAFT_88317 (V3Z4R7), LOTGIDRAFT_130418 (V3Z4V5), LOTGIDRAFT_129925 (V3Z5K8), LOTGIDRAFT_107097 (V3Z8M0), LOTGIDRAFT_198406 (V3ZD20), LOTGIDRAFT_198292 (V3ZDH7), LOTGIDRAFT_88684 (V3ZDS3), LOTGIDRAFT_197848 (V3ZEM0), LOTGIDRAFT_169777 (V3ZFR8), LOTGIDRAFT_123129 (V3ZHH4), LOTGIDRAFT_122340 (V3ZIE5), LOTGIDRAFT_96000 (V3ZLW2), LOTGIDRAFT_170451 (V3ZM53), LOTGIDRAFT_107907 (V3ZMZ9), LOTGIDRAFT_220939 (V3ZNV9), LOTGIDRAFT_129140 (V3ZQ32), LOTGIDRAFT_194702 (V3ZR56), LOTGIDRAFT_150955 (V3ZRC0), LOTGIDRAFT_130770 (V3ZRM0), LOTGIDRAFT_131924 (V3ZUC1), LOTGIDRAFT_132073 (V3ZUD1), LOTGIDRAFT_222070 (V3ZUG9), LOTGIDRAFT_75806 (V3ZVQ2), LOTGIDRAFT_95386 (V3ZW30), LOTGIDRAFT_229229 (V3ZWN0), LOTGIDRAFT_195769 (V3ZXY4), LOTGIDRAFT_193969 (V3ZZ05), LOTGIDRAFT_75793 (V4A5A4), LOTGIDRAFT_121669 (V4A5T7), LOTGIDRAFT_145364 (V4A8W1), LOTGIDRAFT_161584 (V4A9R3), LOTGIDRAFT_173115 (V4A9U0), LOTGIDRAFT_153427 (V4AAY8), LOTGIDRAFT_233787 (V4AB78), LOTGIDRAFT_191447 (V4ACE0), LOTGIDRAFT_138892 (V4AD42), LOTGIDRAFT_88318 (V4AD54), LOTGIDRAFT_161079 (V4ADB7), LOTGIDRAFT_95412 (V4ADJ7), LOTGIDRAFT_175102 (V4AFG8), LOTGIDRAFT_110735 (V4AG49), LOTGIDRAFT_170979 (V4AJC1), LOTGIDRAFT_152652 (V4AKD2), LOTGIDRAFT_143711 (V4APL7), LOTGIDRAFT_143067 (V4ATB0), LOTGIDRAFT_83439 (V4AVQ4), LOTGIDRAFT_113345 (V4AWV9), LOTGIDRAFT_111385 (V4AX56), LOTGIDRAFT_113306 (V4B062), LOTGIDRAFT_207460 (V4B1T1), LOTGIDRAFT_133456 (V4B4T2), LOTGIDRAFT_199269 (V4B792), LOTGIDRAFT_196690 (V4B7C0), LOTGIDRAFT_107563 (V4B9P9), LOTGIDRAFT_167590 (V4BAT4), LOTGIDRAFT_135841 (V4BFH6), LOTGIDRAFT_102561 (V4BH17), LOTGIDRAFT_103318 (V4BI17), LOTGIDRAFT_210330 (V4BL31), LOTGIDRAFT_164689 (V4BM75), LOTGIDRAFT_175583 (V4BVW4), LOTGIDRAFT_214820 (V4C2I5), LOTGIDRAFT_95429 (V4C2Y1), LOTGIDRAFT_116230 (V4C3E6), LOTGIDRAFT_143168 (V4C8K9), LOTGIDRAFT_114104 (V4CAC4), LOTGIDRAFT_173279 (V4CEB5), LOTGIDRAFT_111725 (V4CH60), LOTGIDRAFT_59810 (V4CM90), LOTGIDRAFT_230260 (V4CNL0), LOTGIDRAFT_136535 (V4CPC4)
